Urea cycle in Dyella thiooxydans

Class: Nitrogen metabolism. Proteins placed by automatic annotation (unreviewed entries).

Sub-pathway: L-ornithine and urea from L-arginine
Step 1 of 1: arginase (EC 3.5.3.1). Genes: ATSB10_35590 (A0A160N4M8)
  L-arginine + H2O = urea + L-ornithine [RHEA:20569]
